EMBL GEMs Oceanicola litoreus DSM 29440: Alanine and Aspartate Metabolism
Organism: Oceanicola litoreus DSM 29440
7 reactions and 10 genes.
The model file names no subsystems; reactions are grouped by the subsystem or pathway that their identifiers have in BiGG, VMH, KEGG or MetaCyc, so a group may be only a fragment of its pathway.

1. Alanine racemase (ALAR), EC 5.1.1.1
   L-Alanine <-> D-Alanine  (cytosol)
   Genes: WP_074255774.1

2. D-Amino acid dehydrogenase (DAAD), EC 1.4.99.1
   D-Alanine + Flavin adenine dinucleotide oxidized + H2O -> Flavin adenine dinucleotide reduced + Ammonium + Pyruvate  (cytosol)
   Genes: WP_074256487.1

3. L-alanine transaminase (ALATA_L), EC 2.6.1.2
   2-Oxoglutarate + L-Alanine <-> L-Glutamate + Pyruvate  (cytosol)
   Genes: WP_074257440.1

4. Aspartate transaminase (ASPTA), EC 2.6.1.1
   2-Oxoglutarate + L-Aspartate <-> L-Glutamate + Oxaloacetate  (cytosol)
   Genes: WP_074254805.1 or WP_074255296.1 or WP_074255835.1 or WP_074257229.1 or WP_074258158.1

5. E L-alanine-alpha-keto acid aminotransferase (ASPTA6), EC 2.6.1.12
   L-Alanine + Oxaloacetate <-> L-Aspartate + Pyruvate  (cytosol)
   Genes: WP_074254978.1

6. Asparagine synthetase (ASNS2), EC 6.3.1.1
   L-Aspartate + ATP + Ammonium -> AMP + L-Asparagine + H+ + Diphosphate  (cytosol)

7. L-aspartate oxidase (ASPO1), EC 1.4.3.2
   L-Aspartate + H2O + O2 -> Hydrogen peroxide + Ammonium + Oxaloacetate  (cytosol)
   Genes: WP_074256791.1